Glycolysis in Macaca mulatta

Class: Carbohydrate degradation. Proteins placed by automatic annotation (unreviewed entries).

Sub-pathway: D-glyceraldehyde 3-phosphate and glycerone phosphate from D-glucose
Step 1 of 4: hexokinase (EC 2.7.1.1); glucokinase (EC 2.7.1.2). Genes: HK1 (F7H4Y8), HKDC1 (F7HAC6)
  D-glucose + ATP = D-glucose 6-phosphate + ADP + H(+) [RHEA:17825]
  a D-hexose + ATP = a D-hexose 6-phosphate + ADP + H(+) [RHEA:22740]
Step 1 of 4: hexokinase (EC 2.7.1.1); glucokinase (EC 2.7.1.2). Genes: HK1 (F6Q724), HK2 (F6Y855), HK3 (G7MU33)
  D-glucose + ATP = D-glucose 6-phosphate + ADP + H(+) [RHEA:17825]
  a D-hexose + ATP = a D-hexose 6-phosphate + ADP + H(+) [RHEA:22740]
  D-fructose + ATP = D-fructose 6-phosphate + ADP + H(+) [RHEA:16125]
Step 1 of 4: hexokinase (EC 2.7.1.1); glucokinase (EC 2.7.1.2); mannokinase (EC 2.7.1.7). Genes: GCK (F6PLU3)
  D-glucose + ATP = D-glucose 6-phosphate + ADP + H(+) [RHEA:17825]
  a D-hexose + ATP = a D-hexose 6-phosphate + ADP + H(+) [RHEA:22740]
  D-fructose + ATP = D-fructose 6-phosphate + ADP + H(+) [RHEA:16125]
  D-mannose + ATP = D-mannose 6-phosphate + ADP + H(+) [RHEA:11028]
Step 2 of 4: glucose-6-phosphate isomerase (EC 5.3.1.9). Genes: GPI (F6TLQ6), pgi (A0A1D5QX23)
  alpha-D-glucose 6-phosphate = beta-D-fructose 6-phosphate [RHEA:11816]
Step 3 of 4: 6-phosphofructokinase (EC 2.7.1.11). Genes: PFKP (F6RBX3), PFKM (F6WXR9), PFKL (F6X3V0)
  beta-D-fructose 6-phosphate + ATP = beta-D-fructose 1,6-bisphosphate + ADP + H(+) [RHEA:16109]
Step 4 of 4: fructose-bisphosphate aldolase (EC 4.1.2.13). Genes: ALDOA (F6SYK0), ALDOC (F6ULB8), ALDOB (F7HRC7)
  beta-D-fructose 1,6-bisphosphate = D-glyceraldehyde 3-phosphate + dihydroxyacetone phosphate [RHEA:14729]

Sub-pathway: D-glyceraldehyde 3-phosphate from glycerone phosphate
Step 1 of 1: triose-phosphate isomerase (EC 5.3.1.1); methylglyoxal synthase (EC 4.2.3.3). Genes: TPI1 (H9F8Z4)
  D-glyceraldehyde 3-phosphate = dihydroxyacetone phosphate [RHEA:18585]
  dihydroxyacetone phosphate = methylglyoxal + phosphate [RHEA:17937]

Sub-pathway: pyruvate from D-glyceraldehyde 3-phosphate
Step 1 of 5: glyceraldehyde-3-phosphate dehydrogenase (phosphorylating) (EC 1.2.1.12); glyceraldehyde-3-phosphate dehydrogenase (NAD(P)(+)) (phosphorylating) (EC 1.2.1.59). Genes: GAPDHS (F6Q1J4)
  D-glyceraldehyde 3-phosphate + phosphate + NAD(+) = (2R)-3-phospho-glyceroyl phosphate + NADH + H(+) [RHEA:10300]
Step 1 of 5: glyceraldehyde-3-phosphate dehydrogenase (phosphorylating) (EC 1.2.1.12); glyceraldehyde-3-phosphate dehydrogenase (NAD(P)(+)) (phosphorylating) (EC 1.2.1.59). Genes: GAPDH (I2CWU4)
  D-glyceraldehyde 3-phosphate + phosphate + NAD(+) = (2R)-3-phospho-glyceroyl phosphate + NADH + H(+) [RHEA:10300]
  S-nitroso-L-cysteinyl-[GAPDH] + L-cysteinyl-[protein] = L-cysteinyl-[GAPDH] + S-nitroso-L-cysteinyl-[protein] [RHEA:66684]
Step 2 of 5: phosphoglycerate kinase (EC 2.7.2.3). Genes: PGK2 (F7H0D2)
  (2R)-3-phosphoglycerate + ATP = (2R)-3-phospho-glyceroyl phosphate + ADP [RHEA:14801]
Step 2 of 5: phosphoglycerate kinase (EC 2.7.2.3); non-specific serine/threonine protein kinase (EC 2.7.11.1). Genes: LOC704249 (F6RXA0), PGK1 (F6SFZ4)
  (2R)-3-phosphoglycerate + ATP = (2R)-3-phospho-glyceroyl phosphate + ADP [RHEA:14801]
  L-seryl-[protein] + ATP = O-phospho-L-seryl-[protein] + ADP + H(+) [RHEA:17989]
Step 4 of 5: phosphopyruvate hydratase (EC 4.2.1.11). Genes: ENO4 (F6SSS8), ENO3 (F7E3W2), LOC694593 (F7HMT2), ENO1 (I0FL72)
  (2R)-2-phosphoglycerate = phosphoenolpyruvate + H2O [RHEA:10164]
Step 5 of 5: pyruvate kinase (EC 2.7.1.40). Genes: PKM (F7F0E8), PKLR (F7FI39), PARP6 (F7FI45), PKM2 (H9FVV7), LOC710798 (A0A1D5R021), ENSMMUG00000040343.2 (A0A1D5R147)
  pyruvate + ATP = phosphoenolpyruvate + ADP + H(+) [RHEA:18157]

Not placed at a step:
Other members. Genes: ENO2 (F6X1V9), TPI1 (A0A5F7ZLM0), ALDOA (A0ACM8QS31), PGK1 (A0ACM8QSP8), GAPDH (A0ACM8QTK6), PFKM (A0ACM8QTP9), HK1 (A0ACM8QXT6)
